# augustus_masked-scaffold426-abinit-gene-1.3 targets (part 3 of 7)

Organism: Eragrostis tef
Source: PlantRegMap
Method: promoter scan with the factor's binding motif, no further support

Genes with the motif in their promoter, continued:
maker-scaffold2615-snap-gene-1.38, snap_masked-scaffold364-abinit-gene-2.19, maker-scaffold1314-snap-gene-2.47, augustus_masked-scaffold11196-abinit-gene-0.1, maker-scaffold2654-snap-gene-0.43, maker-scaffold3326-snap-gene-1.37, maker-scaffold3326-snap-gene-2.24, maker-scaffold1570-snap-gene-0.37, snap_masked-scaffold6368-abinit-gene-0.9, snap_masked-scaffold4696-abinit-gene-1.14, maker-scaffold8549-augustus-gene-0.37, maker-scaffold5551-snap-gene-0.40, maker-scaffold5851-snap-gene-0.50, maker-scaffold7251-snap-gene-0.14, maker-scaffold2415-snap-gene-0.33, maker-scaffold4918-augustus-gene-1.30, maker-scaffold1402-augustus-gene-0.41, maker-scaffold4224-augustus-gene-0.25, snap_masked-scaffold526-abinit-gene-2.22, maker-scaffold2112-snap-gene-2.34, maker-scaffold4887-snap-gene-0.25, maker-scaffold241-augustus-gene-0.26, maker-scaffold165-augustus-gene-0.35, maker-scaffold5716-snap-gene-0.30, maker-scaffold8123-augustus-gene-0.36,
augustus_masked-scaffold404-abinit-gene-4.8, maker-scaffold1514-augustus-gene-0.35, maker-scaffold2177-augustus-gene-0.21, maker-scaffold262-snap-gene-0.26, maker-scaffold684-snap-gene-0.23, maker-scaffold525-augustus-gene-3.37, maker-scaffold3578-augustus-gene-0.37, maker-scaffold4564-snap-gene-0.44, snap_masked-scaffold1942-abinit-gene-1.27, maker-scaffold3571-snap-gene-0.28, maker-scaffold2528-snap-gene-1.41, maker-scaffold1004-augustus-gene-1.27, maker-scaffold3809-augustus-gene-0.26, maker-scaffold1327-augustus-gene-1.29, maker-scaffold10873-augustus-gene-0.14, maker-scaffold3813-snap-gene-0.41, maker-scaffold5125-snap-gene-0.25, maker-scaffold4037-snap-gene-3.36, maker-scaffold3496-augustus-gene-0.38, maker-scaffold4403-snap-gene-0.25, maker-scaffold5345-snap-gene-1.43, maker-scaffold4838-augustus-gene-0.26, augustus_masked-scaffold6020-abinit-gene-0.2, maker-scaffold816-augustus-gene-1.40, maker-scaffold1225-augustus-gene-0.23,
maker-scaffold15326-snap-gene-0.24, snap_masked-scaffold1510-abinit-gene-1.22, augustus_masked-scaffold362-abinit-gene-0.5, maker-scaffold10663-augustus-gene-0.26, maker-scaffold5242-augustus-gene-0.25, maker-scaffold10453-snap-gene-0.48, maker-scaffold3688-augustus-gene-2.33, augustus_masked-scaffold7126-abinit-gene-0.15, maker-scaffold1053-augustus-gene-0.19, maker-scaffold821-snap-gene-0.37, maker-scaffold850-snap-gene-2.11, maker-scaffold1142-augustus-gene-0.37, maker-scaffold1949-augustus-gene-0.27, maker-scaffold6439-snap-gene-0.34, maker-scaffold5550-snap-gene-0.41, maker-scaffold1080-snap-gene-0.35, maker-scaffold1580-snap-gene-1.46, maker-scaffold2806-augustus-gene-0.46, maker-scaffold5140-snap-gene-0.29, maker-scaffold3420-snap-gene-0.44, maker-scaffold8093-augustus-gene-0.2, maker-scaffold3790-augustus-gene-0.29, maker-scaffold1282-snap-gene-1.42, maker-scaffold1069-augustus-gene-1.27, maker-scaffold2936-snap-gene-0.32,
maker-scaffold8269-augustus-gene-0.44, maker-scaffold3560-augustus-gene-1.27, maker-scaffold561-snap-gene-1.58, maker-scaffold12256-augustus-gene-0.6, snap_masked-scaffold2133-abinit-gene-1.17, maker-scaffold2986-snap-gene-0.35, maker-scaffold4413-augustus-gene-0.2, augustus_masked-scaffold13065-abinit-gene-0.6, augustus_masked-scaffold4064-abinit-gene-0.7, maker-scaffold10220-augustus-gene-0.19, snap_masked-scaffold3230-abinit-gene-0.19, maker-scaffold3250-snap-gene-1.29, maker-scaffold4291-snap-gene-0.34, maker-scaffold599-snap-gene-1.48, maker-scaffold8324-snap-gene-0.27, maker-scaffold667-snap-gene-0.30, maker-scaffold3116-augustus-gene-1.50, maker-scaffold205-augustus-gene-0.9, maker-scaffold3628-augustus-gene-0.33, maker-scaffold10715-snap-gene-0.3, maker-scaffold9180-snap-gene-0.13, maker-scaffold181-snap-gene-3.42, maker-scaffold1224-snap-gene-0.27, maker-scaffold3153-augustus-gene-1.44, maker-scaffold13848-snap-gene-0.12,
maker-scaffold226-snap-gene-1.47, maker-scaffold5153-augustus-gene-0.48, augustus_masked-scaffold9168-abinit-gene-0.4, augustus_masked-scaffold19011-abinit-gene-0.0, maker-scaffold722-snap-gene-3.35, maker-scaffold2026-augustus-gene-0.21, maker-scaffold630-snap-gene-3.41, maker-scaffold9581-augustus-gene-0.4, maker-scaffold3599-augustus-gene-0.11, maker-scaffold11003-augustus-gene-0.21, snap_masked-scaffold665-abinit-gene-0.18, maker-scaffold627-snap-gene-0.40, maker-scaffold3598-augustus-gene-0.32, maker-scaffold5133-snap-gene-0.38, maker-scaffold767-snap-gene-0.39, maker-scaffold9193-snap-gene-0.30, maker-scaffold1446-snap-gene-0.15, maker-scaffold12901-snap-gene-0.7, maker-scaffold2727-augustus-gene-0.30, maker-scaffold6482-snap-gene-0.11, maker-scaffold8549-snap-gene-0.43, maker-scaffold520-augustus-gene-0.21, maker-scaffold5898-snap-gene-0.35, maker-scaffold99-snap-gene-1.45, maker-scaffold4798-snap-gene-1.41,
maker-scaffold5977-augustus-gene-0.26, maker-scaffold1597-snap-gene-1.42, snap_masked-scaffold10437-abinit-gene-0.17, snap_masked-scaffold3435-abinit-gene-0.19, maker-scaffold322-augustus-gene-0.26, maker-scaffold1069-snap-gene-1.37, maker-scaffold1098-snap-gene-2.52, maker-scaffold9774-augustus-gene-0.19, snap_masked-scaffold6343-abinit-gene-0.13, maker-scaffold747-snap-gene-0.37, maker-scaffold4866-snap-gene-1.3, maker-scaffold3123-augustus-gene-0.24, augustus_masked-scaffold9806-abinit-gene-0.0, maker-scaffold1156-augustus-gene-1.33, maker-scaffold740-augustus-gene-1.27, snap_masked-scaffold725-abinit-gene-0.27, maker-C8454103-snap-gene-0.1, maker-scaffold2301-augustus-gene-1.53, augustus_masked-scaffold269-abinit-gene-2.22, maker-scaffold3958-augustus-gene-4.27, maker-scaffold6048-augustus-gene-1.34, maker-scaffold1628-snap-gene-1.71, maker-scaffold4919-snap-gene-0.48, maker-scaffold2991-snap-gene-0.38, maker-scaffold4647-snap-gene-1.51,
snap_masked-scaffold4154-abinit-gene-0.13, maker-scaffold10108-snap-gene-0.15, maker-scaffold2737-snap-gene-2.16, augustus_masked-scaffold8180-abinit-gene-0.0, maker-scaffold5290-snap-gene-0.33, maker-scaffold1911-augustus-gene-0.32, augustus_masked-scaffold5331-abinit-gene-0.4, snap_masked-scaffold7477-abinit-gene-0.1, maker-scaffold1913-snap-gene-1.49, maker-scaffold5841-snap-gene-2.49, maker-scaffold15753-snap-gene-0.19, maker-scaffold4318-augustus-gene-0.25, maker-scaffold10297-snap-gene-0.47, maker-scaffold562-snap-gene-2.39, maker-scaffold6407-snap-gene-0.32, augustus_masked-scaffold10182-abinit-gene-0.4, maker-scaffold1275-snap-gene-1.40, maker-scaffold2985-augustus-gene-0.18, maker-scaffold5732-snap-gene-0.16, maker-scaffold1906-augustus-gene-1.41, maker-scaffold2138-augustus-gene-0.26, maker-scaffold3732-augustus-gene-1.12, maker-scaffold4152-snap-gene-1.18, maker-scaffold1949-augustus-gene-0.21, snap_masked-scaffold15917-abinit-gene-0.8,
maker-scaffold1125-snap-gene-0.38, snap_masked-scaffold11508-abinit-gene-0.1, snap_masked-scaffold2261-abinit-gene-1.25, snap_masked-scaffold4005-abinit-gene-0.16, maker-scaffold603-augustus-gene-0.37, maker-scaffold2428-augustus-gene-1.28, maker-scaffold4603-snap-gene-0.34, snap_masked-scaffold4821-abinit-gene-0.3, maker-scaffold2806-snap-gene-0.48, maker-scaffold990-snap-gene-0.42, maker-scaffold655-snap-gene-0.32, maker-scaffold1827-augustus-gene-0.26, snap_masked-scaffold1732-abinit-gene-1.14, maker-scaffold4660-augustus-gene-0.18, maker-scaffold17543-augustus-gene-0.9, maker-scaffold683-snap-gene-0.60, augustus_masked-scaffold1135-abinit-gene-0.7, maker-scaffold1346-augustus-gene-4.16, maker-scaffold4485-augustus-gene-0.16, maker-scaffold5315-snap-gene-0.33, snap_masked-scaffold8623-abinit-gene-0.20, maker-scaffold4709-snap-gene-1.30, maker-scaffold3701-augustus-gene-0.36, maker-scaffold3146-snap-gene-1.22, maker-scaffold5458-snap-gene-2.42,
maker-scaffold53-augustus-gene-0.28, augustus_masked-scaffold4556-abinit-gene-0.4, maker-scaffold1501-snap-gene-0.13, maker-scaffold4332-augustus-gene-0.38, maker-scaffold1809-augustus-gene-0.31, maker-scaffold2341-snap-gene-0.38, maker-scaffold126-snap-gene-1.29, maker-scaffold301-snap-gene-0.29, augustus_masked-scaffold2163-abinit-gene-1.16, maker-scaffold1906-augustus-gene-2.38, snap_masked-scaffold5985-abinit-gene-0.11, maker-scaffold10666-augustus-gene-0.2, augustus_masked-scaffold1219-abinit-gene-1.6, maker-scaffold121-augustus-gene-0.18, maker-scaffold4766-augustus-gene-0.39, maker-scaffold3775-augustus-gene-0.24, snap_masked-scaffold13341-abinit-gene-0.4, maker-scaffold2975-snap-gene-2.37, maker-scaffold415-snap-gene-0.30, maker-scaffold3202-snap-gene-0.11, maker-scaffold7408-augustus-gene-0.35, maker-scaffold3454-snap-gene-0.10, augustus_masked-scaffold2557-abinit-gene-1.1, snap_masked-scaffold13666-abinit-gene-0.18, maker-scaffold2697-augustus-gene-1.39,
maker-scaffold389-augustus-gene-3.14, augustus_masked-scaffold7462-abinit-gene-0.11, maker-scaffold1130-snap-gene-1.28, maker-scaffold587-augustus-gene-1.43, snap_masked-scaffold9539-abinit-gene-0.22, maker-scaffold616-augustus-gene-3.30, maker-scaffold2419-augustus-gene-0.18, maker-scaffold6052-snap-gene-0.44, maker-scaffold7842-snap-gene-1.44, maker-scaffold458-augustus-gene-1.40, snap_masked-scaffold1057-abinit-gene-2.23, maker-scaffold2626-snap-gene-0.59, maker-scaffold4286-snap-gene-1.21, snap_masked-scaffold1265-abinit-gene-0.19, maker-scaffold880-augustus-gene-1.27, maker-scaffold3548-augustus-gene-2.44, maker-scaffold7243-snap-gene-0.19, maker-scaffold2299-augustus-gene-0.22, augustus_masked-scaffold8819-abinit-gene-0.2, maker-scaffold3063-augustus-gene-1.54, maker-scaffold9740-snap-gene-0.15, maker-scaffold2893-snap-gene-1.41, maker-scaffold4399-snap-gene-0.33, maker-scaffold5899-augustus-gene-0.12, maker-scaffold867-augustus-gene-0.37,
maker-scaffold9534-snap-gene-0.8, augustus_masked-scaffold3196-abinit-gene-0.5, maker-scaffold743-snap-gene-0.44, maker-scaffold5342-snap-gene-0.28, snap_masked-scaffold1550-abinit-gene-0.13, augustus_masked-scaffold5060-abinit-gene-1.2, maker-scaffold3395-augustus-gene-0.25, augustus_masked-scaffold10865-abinit-gene-0.4, maker-scaffold625-snap-gene-0.13, snap_masked-scaffold5861-abinit-gene-1.13, maker-scaffold6812-augustus-gene-1.33, maker-scaffold4556-snap-gene-0.34, maker-scaffold1083-augustus-gene-1.34, maker-scaffold2913-augustus-gene-4.34, maker-scaffold3280-snap-gene-2.24, maker-scaffold4599-augustus-gene-0.39, augustus_masked-scaffold3495-abinit-gene-0.1, maker-scaffold4596-augustus-gene-0.19, augustus_masked-scaffold1057-abinit-gene-0.1, maker-scaffold456-augustus-gene-1.39, maker-scaffold826-augustus-gene-0.28, maker-scaffold1003-snap-gene-1.40, augustus_masked-scaffold14755-abinit-gene-0.5, maker-scaffold6947-augustus-gene-0.38, snap_masked-scaffold6345-abinit-gene-0.20,
snap_masked-scaffold1523-abinit-gene-0.24, maker-scaffold146-snap-gene-0.40, snap_masked-scaffold5473-abinit-gene-1.3, maker-scaffold7297-snap-gene-0.10, maker-scaffold1147-augustus-gene-0.22, maker-scaffold7549-snap-gene-0.32, maker-scaffold3711-snap-gene-1.14, maker-scaffold1902-snap-gene-1.65, maker-scaffold7700-augustus-gene-0.31, maker-scaffold401-snap-gene-1.40, maker-scaffold126-augustus-gene-0.27, snap_masked-scaffold8574-abinit-gene-0.9, maker-scaffold3402-snap-gene-0.30, maker-scaffold4564-snap-gene-0.47, augustus_masked-scaffold9578-abinit-gene-0.2, maker-scaffold1304-augustus-gene-1.46, maker-scaffold598-snap-gene-0.44, maker-scaffold3738-snap-gene-1.9, maker-scaffold2739-augustus-gene-0.28, maker-scaffold525-augustus-gene-1.32, augustus_masked-scaffold8224-abinit-gene-0.1, maker-scaffold6969-augustus-gene-0.36, maker-scaffold792-snap-gene-0.20, maker-scaffold387-augustus-gene-1.18, maker-scaffold3267-augustus-gene-3.17,
maker-scaffold1758-snap-gene-4.25, snap_masked-scaffold6382-abinit-gene-1.22, maker-scaffold2890-snap-gene-1.45, maker-scaffold16948-augustus-gene-0.6, maker-scaffold2794-snap-gene-0.34, maker-scaffold9204-augustus-gene-0.16, maker-scaffold4566-snap-gene-0.40, maker-scaffold8428-augustus-gene-0.9, maker-scaffold5339-snap-gene-0.39, maker-scaffold1064-augustus-gene-2.35, maker-scaffold682-snap-gene-0.52, maker-scaffold133-augustus-gene-0.30, maker-scaffold3668-augustus-gene-0.23, augustus_masked-scaffold9712-abinit-gene-0.0, snap_masked-scaffold1028-abinit-gene-1.21, maker-scaffold2214-augustus-gene-0.34, maker-scaffold2212-augustus-gene-0.43, maker-scaffold616-snap-gene-2.60, maker-scaffold8062-snap-gene-0.43, maker-scaffold5499-snap-gene-0.31, snap_masked-scaffold3626-abinit-gene-0.31, maker-scaffold3487-snap-gene-1.45, maker-scaffold1595-augustus-gene-3.8, maker-scaffold2532-snap-gene-1.24, maker-scaffold5283-snap-gene-0.43,
maker-scaffold2879-snap-gene-0.9, maker-scaffold1753-snap-gene-0.38, augustus_masked-C8458805-abinit-gene-0.0, maker-scaffold552-snap-gene-1.34, maker-scaffold10107-augustus-gene-1.29, maker-scaffold10187-augustus-gene-0.38, maker-scaffold738-snap-gene-2.53, maker-scaffold3096-augustus-gene-1.50, augustus_masked-scaffold362-abinit-gene-1.22, snap_masked-scaffold9387-abinit-gene-0.10, augustus_masked-scaffold738-abinit-gene-3.18, maker-scaffold2912-snap-gene-0.32, maker-scaffold8991-snap-gene-0.31, maker-scaffold2659-snap-gene-0.37, maker-scaffold7888-snap-gene-0.14, augustus_masked-scaffold624-abinit-gene-1.4, maker-scaffold3660-augustus-gene-0.17, maker-scaffold4231-snap-gene-0.28, maker-scaffold15925-snap-gene-0.8, maker-scaffold1479-snap-gene-0.46, maker-scaffold2045-snap-gene-2.55, maker-scaffold4033-augustus-gene-1.18, maker-scaffold11196-snap-gene-0.19, maker-scaffold6647-augustus-gene-0.51, maker-scaffold6624-augustus-gene-0.18,
maker-scaffold7671-augustus-gene-0.3, maker-scaffold9162-augustus-gene-0.46, maker-scaffold51-snap-gene-3.53, maker-scaffold883-augustus-gene-1.41, maker-scaffold1728-snap-gene-1.38, maker-scaffold3778-snap-gene-1.49, maker-scaffold2865-snap-gene-0.36, snap_masked-scaffold3936-abinit-gene-0.17, maker-scaffold5473-augustus-gene-0.18, maker-scaffold10582-snap-gene-0.34, maker-scaffold15171-snap-gene-0.23, augustus_masked-scaffold1280-abinit-gene-0.4, maker-scaffold12841-snap-gene-0.12, snap_masked-scaffold4829-abinit-gene-0.39, maker-scaffold181-snap-gene-1.67, augustus_masked-scaffold6062-abinit-gene-0.3, maker-scaffold5350-snap-gene-0.60, maker-scaffold461-snap-gene-0.57, maker-scaffold572-snap-gene-2.31, maker-scaffold305-augustus-gene-0.24, maker-scaffold342-augustus-gene-0.25, augustus_masked-scaffold7128-abinit-gene-1.2, snap_masked-scaffold2443-abinit-gene-3.26, maker-scaffold8538-snap-gene-0.27, maker-scaffold2360-snap-gene-2.52,
maker-scaffold1757-augustus-gene-1.48, maker-scaffold8367-augustus-gene-0.30, maker-scaffold4924-snap-gene-1.37, snap_masked-scaffold23-abinit-gene-0.28, maker-scaffold7686-snap-gene-0.39, snap_masked-scaffold629-abinit-gene-1.18, snap_masked-scaffold2891-abinit-gene-1.17, snap_masked-scaffold843-abinit-gene-0.11, maker-scaffold2264-augustus-gene-0.48, snap_masked-scaffold3926-abinit-gene-1.10, maker-scaffold4184-augustus-gene-0.36, maker-scaffold940-augustus-gene-2.22, snap_masked-scaffold1649-abinit-gene-0.6, maker-scaffold5374-snap-gene-0.27, maker-scaffold2676-augustus-gene-0.48, maker-scaffold399-augustus-gene-1.26, augustus_masked-scaffold3591-abinit-gene-1.4, snap_masked-scaffold5286-abinit-gene-0.27, maker-scaffold11778-snap-gene-0.22, maker-scaffold2107-augustus-gene-1.13, maker-scaffold1316-snap-gene-0.46, maker-scaffold163-snap-gene-0.13, augustus_masked-scaffold5067-abinit-gene-0.1, maker-scaffold1536-augustus-gene-1.36, snap_masked-scaffold2045-abinit-gene-0.25,
augustus_masked-scaffold233-abinit-gene-0.6, snap_masked-scaffold2922-abinit-gene-2.36, maker-scaffold2011-augustus-gene-0.28, maker-scaffold4159-snap-gene-0.21, maker-scaffold2312-augustus-gene-0.31, maker-scaffold9087-snap-gene-0.63, maker-scaffold2566-snap-gene-1.69, maker-scaffold3430-augustus-gene-1.53, maker-scaffold1132-augustus-gene-0.19, maker-scaffold2922-augustus-gene-1.28, maker-scaffold9750-snap-gene-0.50, maker-scaffold3872-augustus-gene-0.11, maker-scaffold12370-augustus-gene-0.21, augustus_masked-scaffold3443-abinit-gene-0.4, maker-scaffold4944-snap-gene-2.33, augustus_masked-scaffold2815-abinit-gene-0.6, maker-scaffold9005-augustus-gene-0.28, snap_masked-scaffold2121-abinit-gene-1.19, snap_masked-scaffold3161-abinit-gene-0.30, maker-scaffold3909-snap-gene-0.38, maker-scaffold3665-snap-gene-0.31, maker-scaffold11148-snap-gene-0.17, maker-scaffold130-augustus-gene-4.9, maker-scaffold2264-augustus-gene-0.45, maker-scaffold3270-snap-gene-0.51,
maker-scaffold1186-augustus-gene-1.23, maker-scaffold5560-augustus-gene-0.27, maker-scaffold2782-snap-gene-2.40, maker-scaffold1326-snap-gene-1.21, augustus_masked-scaffold1305-abinit-gene-1.6, maker-scaffold3965-snap-gene-0.24, maker-scaffold2566-augustus-gene-1.56, maker-scaffold3334-snap-gene-1.40, snap_masked-scaffold5339-abinit-gene-0.24, maker-scaffold1697-snap-gene-2.52, maker-scaffold3646-snap-gene-0.25, maker-scaffold3476-augustus-gene-0.39, maker-scaffold4509-snap-gene-0.32, maker-scaffold14024-snap-gene-0.11, maker-scaffold3590-snap-gene-1.41, snap_masked-scaffold6139-abinit-gene-1.20, maker-scaffold5368-snap-gene-1.36, augustus_masked-scaffold2536-abinit-gene-0.5, maker-scaffold4709-snap-gene-1.25, maker-scaffold4944-snap-gene-0.32, maker-scaffold2066-augustus-gene-0.41, maker-scaffold2994-augustus-gene-0.31, maker-scaffold504-augustus-gene-2.42, maker-scaffold13666-augustus-gene-0.38, snap_masked-scaffold14489-abinit-gene-0.23,
maker-scaffold4426-snap-gene-0.24, maker-scaffold1039-snap-gene-3.62, maker-scaffold9387-augustus-gene-0.27, augustus_masked-scaffold816-abinit-gene-1.4, maker-scaffold5436-augustus-gene-1.34, maker-scaffold4603-snap-gene-0.36, maker-scaffold8020-snap-gene-0.29, maker-scaffold2914-snap-gene-1.65, maker-scaffold3695-augustus-gene-1.8, maker-scaffold2890-snap-gene-0.38, maker-scaffold2229-snap-gene-1.38, maker-scaffold5456-snap-gene-1.7, maker-scaffold2572-snap-gene-1.32, maker-scaffold460-snap-gene-1.40, maker-scaffold1293-augustus-gene-1.30, snap_masked-scaffold517-abinit-gene-0.10, snap_masked-scaffold13597-abinit-gene-0.2, maker-scaffold3798-augustus-gene-0.25, maker-scaffold2028-snap-gene-2.36, maker-scaffold2525-snap-gene-0.38, maker-scaffold2828-augustus-gene-0.31, augustus_masked-scaffold2950-abinit-gene-0.10, maker-scaffold5298-augustus-gene-0.29, maker-scaffold9496-snap-gene-0.28, maker-scaffold10948-snap-gene-0.32,
maker-scaffold5018-snap-gene-0.38, maker-scaffold4230-augustus-gene-0.26, maker-scaffold367-augustus-gene-0.34, maker-scaffold823-snap-gene-0.10, maker-scaffold4342-augustus-gene-0.32, maker-scaffold806-augustus-gene-0.34, maker-scaffold1526-snap-gene-0.10, maker-scaffold1894-snap-gene-0.42, snap_masked-scaffold4201-abinit-gene-1.5, maker-scaffold10769-snap-gene-0.26, maker-scaffold7296-augustus-gene-0.7, maker-scaffold2871-snap-gene-0.43, maker-scaffold6646-snap-gene-0.51, maker-scaffold4739-augustus-gene-0.24, augustus_masked-scaffold4689-abinit-gene-0.4, maker-scaffold3648-snap-gene-2.20, augustus_masked-scaffold2629-abinit-gene-0.1, snap_masked-scaffold4978-abinit-gene-1.14, maker-scaffold12417-snap-gene-0.14, maker-scaffold5020-snap-gene-2.42, augustus_masked-scaffold3965-abinit-gene-0.7, maker-scaffold7880-snap-gene-1.15, maker-scaffold3560-augustus-gene-1.33, maker-scaffold2449-augustus-gene-1.45, maker-scaffold1780-augustus-gene-0.28,
maker-scaffold174-augustus-gene-0.27, maker-scaffold10250-augustus-gene-0.30, maker-scaffold2035-snap-gene-0.23, maker-scaffold2400-snap-gene-1.45, maker-scaffold5067-snap-gene-0.30, maker-scaffold10380-snap-gene-0.42, maker-scaffold2812-snap-gene-0.23, snap_masked-scaffold9480-abinit-gene-0.11, maker-scaffold2021-augustus-gene-1.30, maker-scaffold7301-snap-gene-0.22, maker-scaffold271-snap-gene-3.50, maker-scaffold306-augustus-gene-1.44, snap_masked-scaffold8761-abinit-gene-0.3, maker-scaffold5749-snap-gene-0.47, snap_masked-scaffold116-abinit-gene-1.12, augustus_masked-scaffold1770-abinit-gene-2.0, maker-scaffold369-snap-gene-0.12, maker-scaffold3183-augustus-gene-0.38, maker-scaffold4590-snap-gene-1.20, maker-scaffold868-snap-gene-1.30, maker-scaffold4351-snap-gene-0.35, maker-scaffold8237-augustus-gene-0.18, augustus_masked-scaffold5853-abinit-gene-0.0, maker-scaffold9016-snap-gene-0.34, maker-scaffold4461-augustus-gene-0.12,
snap_masked-scaffold105-abinit-gene-4.18, maker-scaffold5067-snap-gene-1.16, maker-scaffold17554-snap-gene-0.3, maker-scaffold937-augustus-gene-0.40, maker-scaffold2729-augustus-gene-0.41, maker-scaffold728-augustus-gene-0.36, maker-scaffold2372-snap-gene-2.43, augustus_masked-scaffold5051-abinit-gene-1.0, snap_masked-scaffold1083-abinit-gene-3.16, maker-scaffold2816-snap-gene-0.43, maker-scaffold8851-augustus-gene-0.14, snap_masked-scaffold6817-abinit-gene-0.5, maker-scaffold640-snap-gene-1.24, augustus_masked-scaffold11799-abinit-gene-0.1, maker-scaffold399-augustus-gene-0.34, maker-C8461915-snap-gene-0.2, maker-scaffold4982-snap-gene-0.55, maker-scaffold3004-augustus-gene-0.44, maker-scaffold3412-snap-gene-2.41, snap_masked-scaffold4296-abinit-gene-0.24, maker-scaffold3917-snap-gene-0.20, snap_masked-scaffold6231-abinit-gene-0.20, maker-scaffold6126-snap-gene-0.32, maker-scaffold4662-snap-gene-1.42, maker-scaffold5520-augustus-gene-0.18,
augustus_masked-scaffold2059-abinit-gene-0.7, maker-scaffold2674-snap-gene-0.13, maker-C8516495-snap-gene-0.1, augustus_masked-scaffold4349-abinit-gene-2.8, maker-scaffold2383-snap-gene-2.21, maker-scaffold1334-snap-gene-0.58, maker-scaffold1341-snap-gene-0.29, maker-scaffold3764-snap-gene-0.40, maker-scaffold933-augustus-gene-0.35, maker-scaffold4605-augustus-gene-1.18, maker-scaffold4505-snap-gene-0.31, maker-scaffold1109-snap-gene-2.50, maker-scaffold441-snap-gene-1.37, maker-scaffold3099-augustus-gene-0.33, maker-scaffold1214-snap-gene-0.38, snap_masked-scaffold313-abinit-gene-0.11, maker-scaffold5567-snap-gene-1.54, maker-scaffold17919-augustus-gene-0.8, maker-scaffold3095-augustus-gene-1.24, maker-scaffold3059-snap-gene-0.26, maker-scaffold9182-snap-gene-0.47, maker-scaffold2854-augustus-gene-0.32, maker-scaffold1022-augustus-gene-1.37, maker-scaffold5866-augustus-gene-0.35, maker-scaffold1106-snap-gene-0.15,
maker-scaffold786-snap-gene-1.37, maker-scaffold389-augustus-gene-2.35, maker-scaffold2085-augustus-gene-0.19, maker-scaffold2085-snap-gene-0.31, maker-scaffold587-snap-gene-2.38, maker-scaffold2890-augustus-gene-0.31, maker-scaffold4940-augustus-gene-0.27, maker-scaffold5551-augustus-gene-0.37, augustus_masked-scaffold7549-abinit-gene-0.1, maker-scaffold5286-augustus-gene-0.53, maker-scaffold3590-snap-gene-0.37, maker-scaffold3701-snap-gene-0.45, maker-C8338775-augustus-gene-0.1, maker-scaffold2395-snap-gene-0.32, augustus_masked-scaffold2984-abinit-gene-0.4, maker-scaffold3816-augustus-gene-1.13, maker-scaffold1023-snap-gene-0.45, maker-scaffold8381-augustus-gene-0.16, maker-scaffold103-snap-gene-0.54, maker-scaffold738-snap-gene-1.51, maker-scaffold7968-augustus-gene-1.34, snap_masked-scaffold55-abinit-gene-1.21, maker-scaffold1504-augustus-gene-0.27, maker-scaffold15-augustus-gene-0.35, maker-scaffold4875-snap-gene-0.1,
maker-scaffold2071-snap-gene-2.46, augustus_masked-scaffold51-abinit-gene-1.0, maker-scaffold5985-augustus-gene-0.32, maker-scaffold8553-augustus-gene-0.23, maker-scaffold8478-augustus-gene-0.40, maker-scaffold8123-snap-gene-0.42, snap_masked-scaffold10080-abinit-gene-0.29, maker-scaffold4802-augustus-gene-1.21, augustus_masked-scaffold3596-abinit-gene-0.6, snap_masked-scaffold4895-abinit-gene-0.15, maker-scaffold10960-augustus-gene-0.36, augustus_masked-scaffold2492-abinit-gene-0.6, snap_masked-scaffold438-abinit-gene-0.11, maker-scaffold6084-augustus-gene-0.29, maker-scaffold2097-augustus-gene-0.21, maker-scaffold5606-augustus-gene-1.17, maker-scaffold5283-augustus-gene-0.40, maker-scaffold9179-augustus-gene-0.12, maker-scaffold6374-augustus-gene-1.23, snap_masked-scaffold99-abinit-gene-2.25, maker-scaffold706-snap-gene-0.13, maker-scaffold13964-snap-gene-0.19, augustus_masked-scaffold5996-abinit-gene-0.5, maker-scaffold1229-snap-gene-0.36, maker-scaffold10839-augustus-gene-0.21,
maker-scaffold4590-augustus-gene-0.31, maker-scaffold1629-snap-gene-1.63, maker-scaffold4482-augustus-gene-0.18, maker-scaffold7202-snap-gene-0.37, maker-scaffold3716-augustus-gene-1.28, maker-scaffold5417-augustus-gene-0.33, maker-scaffold5482-augustus-gene-0.36, maker-scaffold1292-snap-gene-1.52, maker-scaffold917-augustus-gene-1.27, snap_masked-scaffold1325-abinit-gene-1.35, maker-scaffold3272-snap-gene-0.36, maker-scaffold17-snap-gene-1.49, maker-scaffold2689-augustus-gene-0.20, maker-scaffold3872-snap-gene-0.16, maker-scaffold746-snap-gene-0.55, maker-scaffold2373-snap-gene-0.28, maker-scaffold5061-snap-gene-0.29, snap_masked-scaffold727-abinit-gene-0.14, snap_masked-scaffold781-abinit-gene-3.30, maker-scaffold1219-augustus-gene-0.32, maker-scaffold395-augustus-gene-1.22, snap_masked-scaffold854-abinit-gene-0.31, maker-scaffold398-augustus-gene-0.37, maker-scaffold1303-augustus-gene-1.20, snap_masked-scaffold12988-abinit-gene-0.10,
maker-scaffold4037-augustus-gene-1.37, maker-scaffold5256-snap-gene-0.22, snap_masked-scaffold5002-abinit-gene-0.31, maker-scaffold3140-augustus-gene-1.51, maker-scaffold2138-snap-gene-1.32, augustus_masked-scaffold5896-abinit-gene-0.2, maker-scaffold6823-augustus-gene-1.28, maker-scaffold1063-augustus-gene-0.41, maker-scaffold4892-augustus-gene-0.43, snap_masked-scaffold5205-abinit-gene-0.20, maker-scaffold1346-augustus-gene-1.44, maker-scaffold776-snap-gene-0.31, snap_masked-scaffold2738-abinit-gene-0.26, maker-scaffold2130-augustus-gene-2.24, maker-scaffold2168-augustus-gene-0.49, snap_masked-scaffold6624-abinit-gene-0.9, maker-scaffold1475-augustus-gene-0.16, maker-scaffold4418-snap-gene-0.28, snap_masked-scaffold10155-abinit-gene-0.1, maker-scaffold7713-augustus-gene-0.24, maker-scaffold563-snap-gene-0.40, snap_masked-scaffold14755-abinit-gene-0.7, augustus_masked-scaffold955-abinit-gene-1.11, maker-scaffold667-snap-gene-0.29, maker-scaffold1062-augustus-gene-4.21,
maker-scaffold2033-augustus-gene-0.35, maker-scaffold7662-augustus-gene-1.16, augustus_masked-scaffold6695-abinit-gene-0.6, maker-scaffold2116-augustus-gene-1.21, maker-scaffold3127-augustus-gene-0.36, snap_masked-scaffold6351-abinit-gene-0.20, maker-scaffold292-snap-gene-0.46, maker-scaffold7437-augustus-gene-0.31, maker-scaffold5712-augustus-gene-0.31, augustus_masked-scaffold304-abinit-gene-3.3, maker-scaffold1449-augustus-gene-0.14, maker-scaffold8279-snap-gene-0.37, maker-scaffold7356-snap-gene-0.45, snap_masked-scaffold11489-abinit-gene-0.7, snap_masked-scaffold11304-abinit-gene-0.4, maker-scaffold5530-snap-gene-0.39, maker-scaffold5193-snap-gene-0.45, maker-scaffold1066-snap-gene-0.37, maker-scaffold18230-snap-gene-0.2, maker-scaffold41-snap-gene-0.11, maker-scaffold6847-augustus-gene-0.39, maker-scaffold3203-augustus-gene-2.40, augustus_masked-scaffold2204-abinit-gene-1.10, maker-scaffold1420-snap-gene-0.38, maker-scaffold2226-snap-gene-0.23,
augustus_masked-scaffold2908-abinit-gene-0.0, maker-scaffold11114-augustus-gene-0.50, maker-scaffold2597-snap-gene-0.15, maker-scaffold1056-augustus-gene-0.41, maker-scaffold4627-snap-gene-0.40, maker-scaffold10208-augustus-gene-0.37, augustus_masked-scaffold4314-abinit-gene-1.1, maker-scaffold13853-snap-gene-0.9, maker-scaffold653-augustus-gene-1.14, maker-scaffold827-snap-gene-0.45, maker-scaffold9069-augustus-gene-0.22, snap_masked-scaffold3283-abinit-gene-0.19, augustus_masked-scaffold2966-abinit-gene-0.3, maker-scaffold12632-snap-gene-0.5, augustus_masked-scaffold15942-abinit-gene-0.0, maker-scaffold17692-snap-gene-0.16, augustus_masked-scaffold2778-abinit-gene-0.9, maker-scaffold3541-augustus-gene-1.51, maker-scaffold1396-augustus-gene-0.24, maker-scaffold105-augustus-gene-1.45, maker-scaffold4749-augustus-gene-0.36, snap_masked-scaffold5635-abinit-gene-1.11, snap_masked-scaffold3179-abinit-gene-0.13, augustus_masked-scaffold1580-abinit-gene-2.4, snap_masked-scaffold458-abinit-gene-0.23,
maker-scaffold1501-snap-gene-0.15, maker-scaffold1515-snap-gene-1.27, maker-scaffold686-augustus-gene-0.43, maker-scaffold3091-snap-gene-2.40, maker-scaffold11123-augustus-gene-0.8, maker-scaffold8-augustus-gene-0.44, maker-scaffold3522-snap-gene-2.30, maker-scaffold4784-snap-gene-0.43, augustus_masked-scaffold1464-abinit-gene-0.17, maker-scaffold10697-snap-gene-0.9, maker-scaffold1389-augustus-gene-0.36, maker-scaffold664-snap-gene-1.41, maker-scaffold7364-snap-gene-0.8, maker-scaffold2560-snap-gene-0.7, maker-scaffold1214-snap-gene-0.41, maker-scaffold519-augustus-gene-0.21, maker-scaffold6973-augustus-gene-0.23, snap_masked-scaffold574-abinit-gene-1.18, maker-scaffold8048-augustus-gene-0.31, maker-scaffold7262-snap-gene-0.17, maker-scaffold1850-snap-gene-1.47, maker-scaffold1416-augustus-gene-0.35, snap_masked-scaffold3778-abinit-gene-1.25, maker-scaffold9611-augustus-gene-0.26, maker-scaffold840-snap-gene-0.26,
maker-scaffold326-snap-gene-0.51, maker-scaffold3250-snap-gene-0.42, augustus_masked-scaffold2904-abinit-gene-0.9, maker-scaffold3829-snap-gene-1.60, snap_masked-scaffold1753-abinit-gene-0.13, augustus_masked-scaffold2280-abinit-gene-0.2, maker-scaffold5926-augustus-gene-0.39, snap_masked-scaffold4725-abinit-gene-0.19, maker-scaffold1710-augustus-gene-2.18, maker-scaffold5353-snap-gene-0.36, snap_masked-scaffold343-abinit-gene-0.41, maker-scaffold2079-snap-gene-1.36, maker-scaffold7352-snap-gene-1.34, maker-scaffold674-augustus-gene-0.26, snap_masked-scaffold1214-abinit-gene-0.22, augustus_masked-scaffold5582-abinit-gene-0.0, maker-scaffold6094-snap-gene-0.29, maker-scaffold3116-snap-gene-1.62, maker-scaffold404-snap-gene-0.50, maker-scaffold1389-augustus-gene-0.39, maker-scaffold5634-augustus-gene-0.31, maker-scaffold138-snap-gene-0.55, snap_masked-scaffold3182-abinit-gene-0.18, snap_masked-scaffold5749-abinit-gene-0.31, maker-scaffold6238-augustus-gene-0.31,
maker-scaffold4930-snap-gene-0.42, maker-scaffold2476-augustus-gene-1.29, maker-scaffold3063-snap-gene-0.63, snap_masked-scaffold2312-abinit-gene-1.23, maker-scaffold7892-augustus-gene-0.41, maker-scaffold4684-snap-gene-0.15, maker-scaffold13762-snap-gene-0.3, snap_masked-scaffold17555-abinit-gene-0.6, maker-scaffold3612-augustus-gene-0.16, maker-scaffold781-snap-gene-0.31, maker-scaffold5345-snap-gene-0.43, maker-scaffold2532-augustus-gene-0.31, maker-scaffold2600-snap-gene-1.67, maker-scaffold1327-snap-gene-3.40, maker-scaffold404-augustus-gene-5.40, snap_masked-scaffold5257-abinit-gene-0.13, augustus_masked-scaffold435-abinit-gene-1.11, maker-scaffold14670-snap-gene-0.29, maker-scaffold8431-snap-gene-0.20, maker-scaffold11984-snap-gene-0.7, maker-scaffold6094-snap-gene-0.30, maker-scaffold630-snap-gene-1.35, snap_masked-scaffold2627-abinit-gene-0.15, maker-scaffold622-augustus-gene-0.8, maker-scaffold1171-augustus-gene-1.31
